Carbohydrate-active enzymes of one genome, by CAZy family (locus or protein name [GenBank protein]).
Glycoside Hydrolases (GH) in 3 proteins; Carbohydrate-Binding Modules (CBM) in 2 proteins

GH25+CBM50
  LVP2_g032 [APU93306.1]
GHnc
  LVP2_g025 [APU93299.1]
CBM50+GH23
  LVP2_g044 [APU93318.1]

Name of this entry: Lactobacillus phage P2.